Organism: Daucus carota
Source: MapMan bin assignment (PLAZA 5.0)

Component (1):
DCAR_009210

Component (1):
DCAR_016672

MapMan bin: Cell cycle organisation > mitosis and meiosis > meiotic recombination > meiotic crossover > class II interference-insensitive crossover pathway > MUS81-dependent pathway > MUS81-EME1 Holliday junction cleavage heterodimer
Identifier: 13.3.5.5.2.1.1
Parent bin: Cell cycle organisation > mitosis and meiosis > meiotic recombination > meiotic crossover > class II interference-insensitive crossover pathway > MUS81-dependent pathway
Child terms with annotated genes: Cell cycle organisation > mitosis and meiosis > meiotic recombination > meiotic crossover > class II interference-insensitive crossover pathway > MUS81-dependent pathway > MUS81-EME1 Holliday junction cleavage heterodimer > component MUS81 (1); Cell cycle organisation > mitosis and meiosis > meiotic recombination > meiotic crossover > class II interference-insensitive crossover pathway > MUS81-dependent pathway > MUS81-EME1 Holliday junction cleavage heterodimer > component EME1 (1)
